Organism: Chenopodium quinoa
Source: MapMan bin assignment (MapMan store resource 546)

Genes assigned to this bin (6):
aur62007420-ra, aur62027312-ra, aur62013127-ra, aur62010135-ra, aur62038652-ra, aur62029604-ra

MapMan bin: Cellular respiration > oxidative phosphorylation > alternative NAD(P)H dehydrogenase activities > alternative oxidase (AOx)
Identifier: 2.4.2.2
Parent bin: Cellular respiration > oxidative phosphorylation > alternative NAD(P)H dehydrogenase activities
